Carbohydrate-active enzymes of one genome, by CAZy family (locus or protein name [GenBank protein]).
Glycoside Hydrolases (GH) in 74 proteins; GlycosylTransferases (GT) in 66 proteins; Polysaccharide Lyases (PL) in 6 proteins; Carbohydrate Esterases (CE) in 13 proteins; Carbohydrate-Binding Modules (CBM) in 19 proteins

GH2 (1): ACFJGY_09190 [XHS11892.1]
GH3 (8): ACFJGY_09345 [XHS11923.1]; ACFJGY_15955 [XHS13173.1]; ACFJGY_14410 (BglX) [XHS12885.1]; ACFJGY_07905 [XHS14853.1]; ACFJGY_04985 (BglX) [XHS14300.1]; ACFJGY_07890 [XHS14850.1]; ACFJGY_08980 (BglX) [XHS11853.1]; ACFJGY_11065 [XHS12253.1]
GH5 (1): ACFJGY_08925 [XHS11842.1]
GH5+CBM6 (1): ACFJGY_13340 [XHS12686.1]
GH10 (1): ACFJGY_10990 [XHS12238.1]
GH13 (5): ACFJGY_00445 [XHS13429.1]; ACFJGY_04710 [XHS14255.1]; ACFJGY_07230 [XHS14727.1]; ACFJGY_08465 [XHS14964.1]; ACFJGY_05440 [XHS14385.1]
GH16 (1): ACFJGY_10735 [XHS12188.1]
GH18+CE4+GT2 (1): ACFJGY_00525 [XHS13445.1]
GH25 (2): ACFJGY_09565 [XHS11965.1]; ACFJGY_14950 [XHS12983.1]
GH26 (2): ACFJGY_08930 [XHS11843.1]; ACFJGY_08965 [XHS11850.1]
GH27 (1): ACFJGY_08960 [XHS11849.1]
GH28 (4): ACFJGY_09185 [XHS11891.1]; ACFJGY_09270 [XHS11908.1]; ACFJGY_12360 [XHS12501.1]; ACFJGY_15280 [XHS13044.1]
GH30 (3): ACFJGY_10740 [XHS12189.1]; ACFJGY_11070 [XHS12254.1]; ACFJGY_10730 [XHS12187.1]
GH31 (2): ACFJGY_11095 [XHS12259.1]; ACFJGY_11120 [XHS12264.1]
GH32 (2): ACFJGY_08800 [XHS11819.1]; ACFJGY_08825 [XHS11824.1]
GH37 (1): ACFJGY_14820 [XHS12962.1]
GH39 (1): ACFJGY_14090 (fragment) [XHS12826.1]
GH43 (3): ACFJGY_13560 [XHS12728.1]; ACFJGY_10985 [XHS12237.1]; ACFJGY_11110 [XHS12262.1]
GH43+CBM6 (3): ACFJGY_11090 [XHS12258.1]; ACFJGY_11105 [XHS12261.1]; ACFJGY_11085 [XHS12257.1]
GH43+CBM91 (3): ACFJGY_11140 [XHS12268.1]; ACFJGY_12370 [XHS15048.1]; ACFJGY_11135 (fragment) [XHS12267.1]
GH51 (1): ACFJGY_11060 [XHS12252.1]
GH67 (1): ACFJGY_10980 [XHS12236.1]
GH73 (1): ACFJGY_06455 [XHS14581.1]
GH73+CBM50 (1): ACFJGY_05885 [XHS14474.1]
GH92 (1): ACFJGY_15705 [XHS13126.1]
GH95 (1): ACFJGY_09605 [XHS11971.1]
GH97 (2): ACFJGY_04050 [XHS14126.1]; ACFJGY_11080 [XHS12256.1]
GH105 (2): ACFJGY_09215 [XHS11897.1]; ACFJGY_12375 [XHS12503.1]
GH106 (1): ACFJGY_09200 [XHS11894.1]
GH115 (2): ACFJGY_11115 [XHS12263.1]; ACFJGY_11075 [XHS12255.1]
GH117 (2): ACFJGY_03450 (fragment) [XHS14010.1]; ACFJGY_03455 (fragment) [XHS14011.1]
GH130 (1): ACFJGY_08940 [XHS11845.1]
GH141 (1): ACFJGY_01525 [XHS13641.1]
GH144 (2): ACFJGY_07330 [XHS14746.1]; ACFJGY_14420 [XHS12887.1]
GH146 (1): ACFJGY_11005 [XHS12241.1]
GH171 (1): ACFJGY_13940 [XHS12798.1]
GHnc (2): ACFJGY_03835 [XHS14083.1]; ACFJGY_02915 [XHS13908.1]
GT1 (1): ACFJGY_16445 [XHS13268.1]
GT2 (26): ACFJGY_02145 [XHS13760.1]; ACFJGY_16260 [XHS13231.1]; ACFJGY_14110 [XHS12830.1]; ACFJGY_02640 [XHS13857.1]; ACFJGY_04480 [XHS14210.1]; ACFJGY_12625 [XHS12546.1]; ACFJGY_04495 [XHS14213.1]; ACFJGY_02630 [XHS13855.1]; ACFJGY_02570 [XHS13844.1]; ACFJGY_10855 [XHS12211.1]; ACFJGY_03485 [XHS14017.1]; ACFJGY_02575 [XHS13845.1]; ACFJGY_02565 [XHS13843.1]; ACFJGY_02625 [XHS13854.1]; ACFJGY_04520 [XHS14218.1]; ACFJGY_04465 [XHS14207.1]; ACFJGY_11755 [XHS12387.1]; ACFJGY_03295 [XHS13979.1]; ACFJGY_16340 [XHS13247.1]; ACFJGY_00690 [XHS13476.1]; ACFJGY_14105 [XHS12829.1]; ACFJGY_04470 [XHS14208.1]; ACFJGY_06895 [XHS14663.1]; ACFJGY_10630 [XHS12169.1]; ACFJGY_11605 [XHS12358.1]; ACFJGY_05320 [XHS14363.1]
GT4 (16): ACFJGY_16355 [XHS13250.1]; ACFJGY_03465 (fragment) [XHS14013.1]; ACFJGY_04535 [XHS14221.1]; ACFJGY_00285 [XHS13398.1]; ACFJGY_02505 [XHS13831.1]; ACFJGY_04450 [XHS14204.1]; ACFJGY_15950 (BshA) [XHS13172.1]; ACFJGY_10215 [XHS12090.1]; ACFJGY_04510 [XHS14216.1]; ACFJGY_04505 [XHS14215.1]; ACFJGY_01565 [XHS13649.1]; ACFJGY_02540 [XHS13838.1]; ACFJGY_04490 [XHS14212.1]; ACFJGY_06905 [XHS14665.1]; ACFJGY_02530 [XHS13836.1]; ACFJGY_14100 [XHS12828.1]
GT5 (2): ACFJGY_15035 (fragment) [XHS13000.1]; ACFJGY_08600 [XHS14989.1]
GT9 (1): ACFJGY_01675 [XHS13669.1]
GT10 (1): ACFJGY_02645 [XHS13858.1]
GT11 (1): ACFJGY_02655 [XHS13860.1]
GT14 (1): ACFJGY_09640 [XHS11978.1]
GT19 (1): ACFJGY_16735 (LpxB) [XHS13326.1]
GT25+GH16 (1): ACFJGY_12790 [XHS12578.1]
GT28 (1): ACFJGY_01080 (MurG) [XHS13553.1]
GT30 (1): ACFJGY_16275 [XHS13234.1]
GT32 (1): ACFJGY_02610 [XHS13851.1]
GT35 (1): ACFJGY_14200 (GlgP) [XHS12846.1]
GT51 (2): ACFJGY_07530 (MtgA) [XHS14782.1]; ACFJGY_00775 [XHS13493.1]
GT119 (2): ACFJGY_01085 [XHS13554.1]; ACFJGY_00450 (RodA) [XHS13430.1]
GT122 (1): ACFJGY_03475 [XHS14015.1]
GTnc (5): ACFJGY_04475 [XHS14209.1]; ACFJGY_16365 [XHS13252.1]; ACFJGY_07725 [XHS14819.1]; ACFJGY_01930 [XHS13719.1]; ACFJGY_16360 (fragment) [XHS13251.1]
PL1 (3): ACFJGY_09515 [XHS11955.1]; ACFJGY_11830 [XHS12401.1]; ACFJGY_12320 [XHS12493.1]
PL1+CBM77 (1): ACFJGY_12385 [XHS12505.1]
PL10 (1): ACFJGY_09180 (PelA) [XHS11890.1]
PL11 (1): ACFJGY_09210 [XHS11896.1]
CE4 (1): ACFJGY_03325 [XHS13985.1]
CE8 (2): ACFJGY_12380 [XHS12504.1]; ACFJGY_12350 [XHS12499.1]
CE11 (1): ACFJGY_07405 [XHS14761.1]
CE12 (3): ACFJGY_12365 [XHS12502.1]; ACFJGY_09195 [XHS11893.1]; ACFJGY_12345 [XHS12498.1]
CE14 (1): ACFJGY_16215 (Bshb1) [XHS13222.1]
CE20 (2): ACFJGY_11000 [XHS12240.1]; ACFJGY_08975 [XHS11852.1]
CBM20 (1): ACFJGY_08700 [XHS11799.1]
CBM20+GH77 (1): ACFJGY_05560 [XHS14409.1]
CBM48+CEnc (1): ACFJGY_13885 [XHS12788.1]
CBM48+GH13 (1): ACFJGY_08595 (GlgB) [XHS14988.1]
CBM50+CBM50+CBM50 (1): ACFJGY_02745 [XHS13875.1]
CBM51+GH27 (1): ACFJGY_11100 [XHS12260.1]
CBM91 (1): ACFJGY_11130 (fragment) [XHS12266.1]
CBM98+CBM48+GH13 (1): ACFJGY_04675 [XHS14249.1]
CBM109+CE8 (1): ACFJGY_12315 [XHS12492.1]

This is Epilithonimonas sp. UC225_85.